A KEGG organism pathway
Organism: Desulfarculus baarsii (Prokaryotes > Bacteria > Thermodesulfobacteriota > Desulfarculus)
Derived from the reference map by orthology, which does not show that the pathway is active here.

## Reaction sequence 1
1) D-Glucose 1-phosphate => dTDP-glucose. dTTP + D-Glucose 1-phosphate <=> Diphosphate + dTDP-glucose (R02328, EC 2.7.7.24). Catalysed by glucose-1-phosphate thymidylyltransferase: Deba_2290.
2) dTDP-glucose => dTDP-4-oxo-6-deoxy-D-glucose. dTDP-glucose <=> dTDP-4-oxo-6-deoxy-D-glucose + H2O (R06513, EC 4.2.1.46). Catalysed by dTDP-glucose 4,6-dehydratase: Deba_2288.
3) dTDP-4-oxo-6-deoxy-D-glucose <=> dTDP-4-dehydro-beta-L-rhamnose (R06514, EC 5.1.3.13). Catalysed by dTDP-4-dehydrorhamnose 3,5-epimerase: Deba_2291.
4) dTDP-4-dehydro-beta-L-rhamnose => dTDP-L-rhamnose. dTDP-L-rhamnose + NADP+ <=> dTDP-4-dehydro-beta-L-rhamnose + NADPH + H+ (R02777, EC 1.1.1.133). Catalysed by dTDP-4-dehydrorhamnose reductase: Deba_2289, Deba_1026.

## Further reactions
  dTDP-3,4-dioxo-2,6-dideoxy-D-glucose => dTDP-3-amino-2,3,6-trideoxy-4-keto-D-glucose. dTDP-3,4-dioxo-2,6-dideoxy-D-glucose + L-Glutamate <=> dTDP-3-amino-2,3,6-trideoxy-4-keto-D-glucose + 2-Oxoglutarate (R06631, EC 2.6.1.-). Catalysed by dTDP-3-amino-2,3,6-trideoxy-4-keto-D-glucose/dTDP-3-amino-3,4,6-trideoxy-alpha-D-glucose/dTDP-2,6-dideoxy-D-kanosamine transaminase: Deba_0354.
  dTDP-3-oxo-4,6-dideoxy-D-glucose => dTDP-3-amino-3,4,6-trideoxy-D-glucose. dTDP-3-oxo-4,6-dideoxy-D-glucose + L-Glutamate <=> dTDP-3-amino-3,4,6-trideoxy-D-glucose + 2-Oxoglutarate (R06426, EC 2.6.1.106). Catalysed by dTDP-3-amino-2,3,6-trideoxy-4-keto-D-glucose/dTDP-3-amino-3,4,6-trideoxy-alpha-D-glucose/dTDP-2,6-dideoxy-D-kanosamine transaminase: Deba_0354.
  dTDP-3-oxo-2,6-dideoxy-D-glucose <=> dTDP-2,6-dideoxy-D-kanosamine (R08928). Catalysed by dTDP-3-amino-2,3,6-trideoxy-4-keto-D-glucose/dTDP-3-amino-3,4,6-trideoxy-alpha-D-glucose/dTDP-2,6-dideoxy-D-kanosamine transaminase: Deba_0354.

## Compounds on the reference map, across all species
D-Glucose 1-phosphate; dTDP-4-dehydro-beta-L-rhamnose; dTDP-glucose; dTDP-6-deoxy-beta-L-talose; dTDP-L-rhamnose; dTDP-4-amino-4,6-dideoxy-D-glucose; dTDP-D-glucuronate; dTDP-3,4-dioxo-2,6-dideoxy-D-glucose; dTDP-D-fucose; dTDP-4-dimethylamino-4,6-dideoxy-5-C-methyl-D-allose; dTDP-4-oxo-5-C-methyl-L-rhamnose; dTDP-4-amino-4,6-dideoxy-5-C-methyl-D-allose; dTDP-4-oxo-6-deoxy-D-glucose; dTDP-3-oxo-6-deoxy-D-glucose; dTDP-3-oxo-4,6-dideoxy-D-glucose; dTDP-3-amino-3,4,6-trideoxy-D-glucose; dTDP-D-desosamine; dTDP-6-deoxy-D-allose; dTDP-3-methyl-4-oxo-2,6-dideoxy-L-allose; dTDP-L-mycarose; Maltol; dTDP-L-megosamine; dTDP-L-olivose; dTDP-L-oleandrose; dTDP-4-oxo-2,6-dideoxy-D-glucose; dTDP-3-amino-3,6-dideoxy-D-glucose; dTDP-4-oxo-6-deoxy-D-allose; dTDP-4-oxo-2,6-dideoxy-L-mannose; dTDP-4-oxo-2,6-dideoxy-D-allose; dTDP-D-mycaminose; dTDP-3-amino-2,3,6-trideoxy-4-keto-D-glucose; dTDP-5-dimethyl-L-lyxose; dTDP-3-oxo-2,6-dideoxy-D-glucose; dTDP-2,6-dideoxy-D-kanosamine; dTDP-D-angolosamine; dTDP-4-oxo-2,3,6-trideoxy-D-glucose; dTDP-4-amino-2,3,4,6-tetradeoxy-D-glucose; dTDP-D-forosamine; dTDP-3-methyl-4-oxo-2,6-dideoxy-D-glucose; dTDP-3-amino-3,6-dideoxy-alpha-D-galactopyranose; dTDP-3-dimethylamino-3,6-dideoxy-alpha-D-galactopyranose; dTDP-3-dehydro-6-deoxy-alpha-D-galactopyranose; dTDP-3-acetamido-3,6-dideoxy-alpha-D-galactopyranose; dTDP-alpha-D-fucofuranose; dTDP-3-O-methyl-4-oxo-2,6-dideoxy-L-mannose; dTDP-3-N,N-dimethylamino-2,3,6-trideoxy-4-keto-D-glucose; dTDP-3-N,N-dimethylamino-4-oxo-2,3,6-trideoxy-L-allose; dTDP-4-hydroxyamino-4,6-dideoxy-alpha-D-glucose; dTDP-4-deoxy-4-thio-alpha-D-digitoxose; dTDP-3-O-methyl-beta-L-rhamnose; dTDP-4-oxo-alpha-D-xylose; dTDP-4-oxo-2-deoxy-alpha-D-pentos-2-ene; dTDP-4-oxo-2-deoxy-beta-L-xylose; dTDP-4-amino-2,4-dideoxy-beta-L-xylose; dTDP-4-methylamino-2,4-dideoxy-beta-L-xylose; dTDP-4-ethylamino-3-O-methyl-2,4-dideoxy-L-threo-pentopyranose; dTDP-3-methyl-4-oxo-alpha-D-ribopyranose; dTDP-madurosamine

The pathway described above: Polyketide sugar unit biosynthesis - Desulfarculus baarsii
KEGG pathway dbr00523
Class: Metabolism > Metabolism of terpenoids and polyketides

## Modules complete in this genome
  dTDP-L-Rha biosynthesis, Glc-1P => dTDP-L-Rha (M00793)

## Related pathways
  Novobiocin biosynthesis; Amino sugar and nucleotide sugar metabolism; Streptomycin biosynthesis
